A KEGG organism pathway
Organism: Rathayibacter festucae (Prokaryotes > Bacteria > Actinomycetota > Rathayibacter)
Projected from a reference pathway through KEGG orthologs, so not all of it need apply to this organism.

Reaction sequence 1
(1) Pyruvate => (S)-2-Acetolactate. (S)-2-Acetolactate + CO2 <=> 2 Pyruvate (R00226, EC 2.2.1.6). Catalysed by acetolactate synthase I/II/III large subunit: C1I64_10355; acetolactate synthase I/III small subunit: C1I64_10350.
(2) (S)-2-Acetolactate <=> 3-Hydroxy-3-methyl-2-oxobutanoic acid (R05071, EC 1.1.1.86). Catalysed by ketol-acid reductoisomerase: C1I64_10345.
(3) 3-Hydroxy-3-methyl-2-oxobutanoic acid <=> (R)-2,3-Dihydroxy-3-methylbutanoate. (R)-2,3-Dihydroxy-3-methylbutanoate + NADP+ <=> 3-Hydroxy-3-methyl-2-oxobutanoic acid + NADPH + H+ (R04440, EC 1.1.1.86). Catalysed by ketol-acid reductoisomerase: C1I64_10345.
* Alternative to steps 2-3: (S)-2-Acetolactate => (R)-2,3-Dihydroxy-3-methylbutanoate. (R)-2,3-Dihydroxy-3-methylbutanoate + NADP+ <=> (S)-2-Acetolactate + NADPH + H+ (R04439, EC 1.1.1.86). Catalysed by ketol-acid reductoisomerase: C1I64_10345.
(4) (R)-2,3-Dihydroxy-3-methylbutanoate => 3-Methyl-2-oxobutanoic acid. (R)-2,3-Dihydroxy-3-methylbutanoate <=> 3-Methyl-2-oxobutanoic acid + H2O (R04441, EC 4.2.1.9). Catalysed by dihydroxy-acid dehydratase: ilvD (C1I64_10360).
(5) 3-Methyl-2-oxobutanoic acid => L-Valine. L-Valine + 2-Oxoglutarate <=> 3-Methyl-2-oxobutanoic acid + L-Glutamate (R01214, EC 2.6.1.42). Catalysed by branched-chain amino acid aminotransferase: C1I64_10295.
(6) New starting compound: 2-Oxobutanoate => (S)-2-Aceto-2-hydroxybutanoate. Pyruvate + 2-Oxobutanoate <=> (S)-2-Aceto-2-hydroxybutanoate + CO2 (R08648, EC 2.2.1.6). Catalysed by acetolactate synthase I/II/III large subunit: C1I64_10355; acetolactate synthase I/III small subunit: C1I64_10350.
(7) (S)-2-Aceto-2-hydroxybutanoate <=> (R)-3-Hydroxy-3-methyl-2-oxopentanoate (R05069, EC 1.1.1.86). Catalysed by ketol-acid reductoisomerase: C1I64_10345.
(8) (R)-3-Hydroxy-3-methyl-2-oxopentanoate <=> (R)-2,3-Dihydroxy-3-methylpentanoate. (R)-2,3-Dihydroxy-3-methylpentanoate + NADP+ <=> (R)-3-Hydroxy-3-methyl-2-oxopentanoate + NADPH + H+ (R05068, EC 1.1.1.86). Catalysed by ketol-acid reductoisomerase: C1I64_10345.
(9) (R)-2,3-Dihydroxy-3-methylpentanoate => (S)-3-Methyl-2-oxopentanoic acid. (R)-2,3-Dihydroxy-3-methylpentanoate <=> (S)-3-Methyl-2-oxopentanoic acid + H2O (R05070, EC 4.2.1.9). Catalysed by dihydroxy-acid dehydratase: ilvD.
(10) (S)-3-Methyl-2-oxopentanoic acid => L-Isoleucine. L-Isoleucine + 2-Oxoglutarate <=> (S)-3-Methyl-2-oxopentanoic acid + L-Glutamate (R02199, EC 2.6.1.42). Catalysed by branched-chain amino acid aminotransferase: C1I64_10295.

Reaction sequence 2
(1) 3-Methyl-2-oxobutanoic acid + Acetyl-CoA => alpha-Isopropylmalate. alpha-Isopropylmalate + CoA <=> Acetyl-CoA + 3-Methyl-2-oxobutanoic acid + H2O (R01213, EC 2.3.3.13). Catalysed by 2-isopropylmalate synthase: leuA (C1I64_04055).
(2) alpha-Isopropylmalate <=> (2R,3S)-3-Isopropylmalate. alpha-Isopropylmalate <=> 2-Isopropylmaleate + H2O (R03968, EC 4.2.1.33). Catalysed by 3-isopropylmalate/(R)-2-methylmalate dehydratase large subunit: leuC (C1I64_03695); 3-isopropylmalate/(R)-2-methylmalate dehydratase small subunit: leuD (C1I64_03700). Then: (2R,3S)-3-Isopropylmalate <=> 2-Isopropylmaleate + H2O (R04001, EC 4.2.1.33). Catalysed by 3-isopropylmalate/(R)-2-methylmalate dehydratase large subunit: leuC; 3-isopropylmalate/(R)-2-methylmalate dehydratase small subunit: leuD.
(3) (2R,3S)-3-Isopropylmalate => 4-Methyl-2-oxopentanoate. (2R,3S)-3-Isopropylmalate + NAD+ <=> (2S)-2-Isopropyl-3-oxosuccinate + NADH + H+ (R04426, EC 1.1.1.85). Catalysed by 3-isopropylmalate dehydrogenase: C1I64_10300. Then: 4-Methyl-2-oxopentanoate + CO2 <=> (2S)-2-Isopropyl-3-oxosuccinate (R01652). Non-enzymatic.

Reaction sequence 3 (genes listed for only part of it)
(1) Pyruvate => (R)-2-Methylmalate. Reaction R07399. No gene is listed for this step.
(2) (R)-2-Methylmalate => 2-Methylmaleate. (R)-2-Methylmalate <=> 2-Methylmaleate + H2O (R03896, EC 4.2.1.35). Catalysed by 3-isopropylmalate/(R)-2-methylmalate dehydratase large subunit: leuC; 3-isopropylmalate/(R)-2-methylmalate dehydratase small subunit: leuD.
(3) 2-Methylmaleate => D-erythro-3-Methylmalate. 2-Methylmaleate + H2O <=> D-erythro-3-Methylmalate (R03898, EC 4.2.1.35). Catalysed by 3-isopropylmalate/(R)-2-methylmalate dehydratase large subunit: leuC; 3-isopropylmalate/(R)-2-methylmalate dehydratase small subunit: leuD.
(4) D-erythro-3-Methylmalate => 2-Oxobutanoate. 2-Oxobutanoate + CO2 + NADH + H+ <=> D-erythro-3-Methylmalate + NAD+ (R00994, EC 1.1.1.85). Catalysed by 3-isopropylmalate dehydrogenase: C1I64_10300.

Further reactions
* L-Threonine => 2-Oxobutanoate. L-Threonine <=> 2-Oxobutanoate + Ammonia (R00996, EC 4.3.1.19). Catalysed by threonine dehydratase: C1I64_02810.
* 3-Methyl-2-oxobutanoic acid <=> L-Valine. L-Valine + Pyruvate <=> 3-Methyl-2-oxobutanoic acid + L-Alanine (R01215, EC 2.6.1.66). Catalysed by alanine-synthesizing transaminase: C1I64_19895.
* L-Leucine <=> 4-Methyl-2-oxopentanoate. L-Leucine + 2-Oxoglutarate <=> 4-Methyl-2-oxopentanoate + L-Glutamate (R01090, EC 2.6.1.42). Catalysed by branched-chain amino acid aminotransferase: C1I64_10295.

Name of this pathway: Valine, leucine and isoleucine biosynthesis - Rathayibacter festucae
KEGG pathway rfs00290
Class: Metabolism > Amino acid metabolism

Modules complete in this genome
* Valine/isoleucine biosynthesis, pyruvate => valine / 2-oxobutanoate => isoleucine (M00019)
* Isoleucine biosynthesis, threonine => 2-oxobutanoate => isoleucine (M00570)
* Leucine biosynthesis, 2-oxoisovalerate => 2-oxoisocaproate (M00432)
